EMBL GEMs Alcanivorax borkumensis SK2: Transport, Inner Membrane
Organism: Alcanivorax borkumensis SK2
97 reactions and 17 genes.
The model file names no subsystems; reactions are grouped by the subsystem or pathway that their identifiers have in BiGG, VMH, KEGG or MetaCyc, so a group may be only a fragment of its pathway.

reaction | equation | compartment | EC | gene rule | PMID
2AGPE120tipp: 2-Acyl-sn-glycero-3-phosphoethanolamine (n-C12:0) transporter via facilitated diffusion (periplasm) | 2-Acyl-sn-glycero-3-phosphoethanolamine (n-C12:0) [periplasm] → 2-Acyl-sn-glycero-3-phosphoethanolamine (n-C12:0) [cytosol] | several | - | - | -
2AGPE140tipp: 2-Acyl-sn-glycero-3-phosphoethanolamine (n-C14:0) transporter via facilitated diffusion (periplasm) | 2-Acyl-sn-glycero-3-phosphoethanolamine (n-C14:0) [periplasm] → 2-Acyl-sn-glycero-3-phosphoethanolamine (n-C14:0) [cytosol] | several | - | - | -
2AGPE141tipp: 2-Acyl-sn-glycero-3-phosphoethanolamine (n-C14:1) transporter via facilitated diffusion (periplasm) | 2-Acyl-sn-glycero-3-phosphoethanolamine (n-C14:1) [periplasm] → 2-Acyl-sn-glycero-3-phosphoethanolamine (n-C14:1) [cytosol] | several | - | - | -
2AGPE160tipp: 2-Acyl-sn-glycero-3-phosphoethanolamine (n-C16:0) transporter via facilitated diffusion (periplasm) | 2-Acyl-sn-glycero-3-phosphoethanolamine (n-C16:0) [periplasm] → 2-Acyl-sn-glycero-3-phosphoethanolamine (n-C16:0) [cytosol] | several | - | - | -
2AGPE161tipp: 2-Acyl-sn-glycero-3-phosphoethanolamine (n-C16:1) transporter via facilitated diffusion (periplasm) | 2-Acyl-sn-glycero-3-phosphoethanolamine (n-C16:1) [periplasm] → 2-Acyl-sn-glycero-3-phosphoethanolamine (n-C16:1) [cytosol] | several | - | - | -
2AGPE180tipp: 2-Acyl-sn-glycero-3-phosphoethanolamine (n-C18:0) transporter via facilitated diffusion (periplasm) | 2-Acyl-sn-glycero-3-phosphoethanolamine (n-C18:0) [periplasm] → 2-Acyl-sn-glycero-3-phosphoethanolamine (n-C18:0) [cytosol] | several | - | - | -
2AGPE181tipp: 2-Acyl-sn-glycero-3-phosphoethanolamine (n-C18:1) transporter via facilitated diffusion (periplasm) | 2-Acyl-sn-glycero-3-phosphoethanolamine (n-C18:1) [periplasm] → 2-Acyl-sn-glycero-3-phosphoethanolamine (n-C18:1) [cytosol] | several | - | - | -
2AGPG120tipp: 2-Acyl-sn-glycero-3-phosphoglycerol (n-C12:0) transporter via facilitated diffusion (periplasm) | 2-Acyl-sn-glycero-3-phosphoglycerol (n-C12:0) [periplasm] → 2-Acyl-sn-glycero-3-phosphoglycerol (n-C12:0) [cytosol] | several | - | - | -
2AGPG140tipp: 2-Acyl-sn-glycero-3-phosphoglycerol (n-C14:0) transporter via facilitated diffusion (periplasm) | 2-Acyl-sn-glycero-3-phosphoglycerol (n-C14:0) [periplasm] → 2-Acyl-sn-glycero-3-phosphoglycerol (n-C14:0) [cytosol] | several | - | - | -
2AGPG141tipp: 2-Acyl-sn-glycero-3-phosphoglycerol (n-C14:1) transporter via facilitated diffusion (periplasm) | 2-Acyl-sn-glycero-3-phosphoglycerol (n-C14:1) [periplasm] → 2-Acyl-sn-glycero-3-phosphoglycerol (n-C14:1) [cytosol] | several | - | - | -
2AGPG160tipp: 2-Acyl-sn-glycero-3-phosphoglycerol (n-C16:0) transporter via facilitated diffusion (periplasm) | 2-Acyl-sn-glycero-3-phosphoglycerol (n-C16:0) [periplasm] → 2-Acyl-sn-glycero-3-phosphoglycerol (n-C16:0) [cytosol] | several | - | - | -
2AGPG161tipp: 2-Acyl-sn-glycero-3-phosphoglycerol (n-C16:1) transporter via facilitated diffusion (periplasm) | 2-Acyl-sn-glycero-3-phosphoglycerol (n-C16:1) [periplasm] → 2-Acyl-sn-glycero-3-phosphoglycerol (n-C16:1) [cytosol] | several | - | - | -
2AGPG180tipp: 2-Acyl-sn-glycero-3-phosphoglycerol (n-C18:0) transporter via facilitated diffusion (periplasm) | 2-Acyl-sn-glycero-3-phosphoglycerol (n-C18:0) [periplasm] → 2-Acyl-sn-glycero-3-phosphoglycerol (n-C18:0) [cytosol] | several | - | - | -
2AGPG181tipp: 2-Acyl-sn-glycero-3-phosphoglycerol (n-C18:1) transporter via facilitated diffusion (periplasm) | 2-Acyl-sn-glycero-3-phosphoglycerol (n-C18:1) [periplasm] → 2-Acyl-sn-glycero-3-phosphoglycerol (n-C18:1) [cytosol] | several | - | - | -
3MBt2pp: H+/Isovalerate symport (periplasm) | H+ [periplasm] + 3-Methylbutanoic acid [periplasm] → H+ [cytosol] + 3-Methylbutanoic acid [cytosol] | several | - | WP_011589436.1 | -
3MBt4pp: Na+/Isovalerate symport (periplasm) | Sodium [periplasm] + 3-Methylbutanoic acid [periplasm] → Sodium [cytosol] + 3-Methylbutanoic acid [cytosol] | several | - | WP_011589436.1 | -
4HBALDt2pp: 4-hydroxybenzoaldehyde transport in via proton symport  (periplasm) | H+ [periplasm] + 4-Hydroxybenzaldehyde [periplasm] → H+ [cytosol] + 4-Hydroxybenzaldehyde [cytosol] | several | - | - | -
ACt2rpp: Acetate reversible transport via proton symport (periplasm) | Acetate [periplasm] + H+ [periplasm] ⇌ Acetate [cytosol] + H+ [cytosol] | several | - | WP_011589436.1 | -
ACt4pp: Na+/Acetate symport (periplasm) | Acetate [periplasm] + Sodium [periplasm] ⇌ Acetate [cytosol] + Sodium [cytosol] | several | - | WP_011589436.1 | -
ADNt2pp: Adenosine transport in via proton symport (periplasm) | Adenosine [periplasm] + H+ [periplasm] ⇌ Adenosine [cytosol] + H+ [cytosol] | several | - | - | -
ASO3t4pp: Arsenite transporter via sodium antiport (periplasm) | Arsenite [cytosol] + Sodium [periplasm] → Sodium [cytosol] + Arsenite [periplasm] | several | - | WP_011589949.1 | -
ASPt2pp: L-aspartate transport in via proton symport (periplasm) | L-Aspartate [periplasm] + H+ [periplasm] → L-Aspartate [cytosol] + H+ [cytosol] | several | - | WP_041704955.1 | -
BTOHt2rpp: Butanol transport via proton symport (periplasm) | H+ [periplasm] + Butanol [periplasm] ⇌ H+ [cytosol] + Butanol [cytosol] | several | - | - | -
BUTt2rpp: Butyrate transport via proton symport, reversible (periplasm) | Butyrate (n-C4:0) [periplasm] + H+ [periplasm] ⇌ Butyrate (n-C4:0) [cytosol] + H+ [cytosol] | several | - | WP_011589436.1 | -
BUTt4pp: Butyrate transport via sodium symport (periplasm) | Butyrate (n-C4:0) [periplasm] + Sodium [periplasm] → Butyrate (n-C4:0) [cytosol] + Sodium [cytosol] | several | - | WP_011589436.1 | -
BZALt2pp: Benzaldehyde transport in via proton symport (periplasm) | H+ [periplasm] + Benzaldehyde [periplasm] → H+ [cytosol] + Benzaldehyde [cytosol] | several | - | - | -
CGLYabcpp: L-Cysteinylglycine (Cys-Gly) transport via ABC system (periplasm) | ATP [cytosol] + H2O [cytosol] + Cys-Gly [periplasm] → ADP [cytosol] + Cys-Gly [cytosol] + H+ [cytosol] + Phosphate [cytosol] | several | - | - | -
CHLt2pp: Choline transport via proton symport (periplasm) | Choline [periplasm] + H+ [periplasm] → Choline [cytosol] + H+ [cytosol] | several | - | WP_011587528.1 | -
CO2tpp: CO2 transporter via diffusion (periplasm) | CO2 [periplasm] ⇌ CO2 [cytosol] | several | - | none (spontaneous) | -
DALAt2pp: D-alanine transport in via proton symport (periplasm) | D-Alanine [periplasm] + H+ [periplasm] → D-Alanine [cytosol] + H+ [cytosol] | several | - | - | -
ETOHtrpp: Ethanol reversible transport via diffusion (periplasm) | Ethanol [periplasm] ⇌ Ethanol [cytosol] | several | - | none (spontaneous) | -
FACOAL40It2pp: Fatty-acid--CoA ligase (isobutanoate transport via vectoral Co-A coupling) | ATP [cytosol] + CoA [cytosol] + H+ [periplasm] + Isobutyrate [periplasm] → AMP [cytosol] + H+ [cytosol] + Diphosphate [cytosol] + Isobutyryl-CoA [cytosol] | several | - | - | -
FALDtpp: Formaldehyde transport via diffusion (periplasm) | Formaldehyde [periplasm] ⇌ Formaldehyde [cytosol] | several | - | none (spontaneous) | -
FE2Gabcpp: Iron (II) transport via ABC system (GTP) (periplasm) | GTP [cytosol] + H2O [cytosol] + Fe2+ [periplasm] → Fe2+ [cytosol] + GDP [cytosol] + H+ [cytosol] + Phosphate [cytosol] | several | - | WP_011587801.1 | -
FE3Gabcpp: Iron (III) transport via ABC system (GTP) (periplasm) | GTP [cytosol] + H2O [cytosol] + Fe3+ [periplasm] → Fe3+ [cytosol] + GDP [cytosol] + H+ [cytosol] + Phosphate [cytosol] | several | - | WP_011587801.1 | -
FEENTERtpp: Enterochelin transport (secretion) | Enterochelin [cytosol] + H+ [periplasm] → H+ [cytosol] + Enterochelin [periplasm] | several | - | - | -
G3PEabcpp: Sn-glycerol-3-phosphoethanolamine transport via ABC system (periplasm) | ATP [cytosol] + H2O [cytosol] + Sn-Glycero-3-phosphoethanolamine [periplasm] → ADP [cytosol] + Sn-Glycero-3-phosphoethanolamine [cytosol] + H+ [cytosol] + Phosphate [cytosol] | several | - | - | -
G3PGabcpp: Sn-glycerol-3-phosphoglycerol transport via ABC system (periplasm) | ATP [cytosol] + H2O [cytosol] + Glycerophosphoglycerol [periplasm] → ADP [cytosol] + Glycerophosphoglycerol [cytosol] + H+ [cytosol] + Phosphate [cytosol] | several | - | - | -
GLCURt2rpp: D-glucuronate transport via proton symport, reversible (periplasm) | D-Glucuronate [periplasm] + H+ [periplasm] ⇌ D-Glucuronate [cytosol] + H+ [cytosol] | several | - | - | -
GLUt2rpp: L-glutamate transport via proton symport, reversible (periplasm) | L-Glutamate [periplasm] + H+ [periplasm] ⇌ L-Glutamate [cytosol] + H+ [cytosol] | several | - | WP_041704955.1 | -
GLUt4pp: Na+/glutamate symport (periplasm) | L-Glutamate [periplasm] + Sodium [periplasm] → L-Glutamate [cytosol] + Sodium [cytosol] | several | - | WP_011588897.1 | -
GLYC3Pabcpp: Sn-Glycerol 3-phosphate transport via ABC system (periplasm) | ATP [cytosol] + H2O [cytosol] + Glycerol 3-phosphate [periplasm] → ADP [cytosol] + Glycerol 3-phosphate [cytosol] + H+ [cytosol] + Phosphate [cytosol] | several | 3.6.3.20 | - | -
GLYCLTt2rpp: Glycolate transport via proton symport, reversible (periplasm) | Glycolate [periplasm] + H+ [periplasm] ⇌ Glycolate [cytosol] + H+ [cytosol] | several | - | WP_011589365.1 | -
GLYCtpp: Glycerol transport via channel (periplasm) | Glycerol [cytosol] ⇌ Glycerol [periplasm] | several | - | none (spontaneous) | -
GSNt2pp: Guanosine transport in via proton symport (periplasm) | Guanosine [periplasm] + H+ [periplasm] → Guanosine [cytosol] + H+ [cytosol] | several | - | - | -
H2Otpp: H2O transport via diffusion (periplasm) | H2O [periplasm] ⇌ H2O [cytosol] | several | - | none (spontaneous) | -
HEXt2rpp: Hexanoate transport via proton symport, reversible (periplasm) | H+ [periplasm] + Hexanoate (n-C6:0) [periplasm] ⇌ H+ [cytosol] + Hexanoate (n-C6:0) [cytosol] | several | - | - | -
K2L4Aabcpp: KDO(2)-lipid IV A transport via ABC system (periplasm) | ATP [cytosol] + H2O [cytosol] + KDO(2)-lipid IV(A) [cytosol] → ADP [cytosol] + H+ [cytosol] + Phosphate [cytosol] + KDO(2)-lipid IV(A) [periplasm] | several | - | WP_011588339.1 | -
MEOHtrpp: Methanol reversible transport via diffusion (periplasm) | Methanol [periplasm] ⇌ Methanol [cytosol] | several | - | none (spontaneous) | -
OXFOt4pp: Oxalate:Formate antiporter (periplasm) | Formate [cytosol] + Oxalate [periplasm] ⇌ Oxalate [cytosol] + Formate [periplasm] | several | - | - | -
PA120abcpp: Phosphatidate transport via ABC system (n-C12:0, periplasm) | ATP [cytosol] + H2O [cytosol] + 1,2-didodecanoyl-sn-glycerol 3-phosphate [cytosol] → ADP [cytosol] + H+ [cytosol] + Phosphate [cytosol] + 1,2-didodecanoyl-sn-glycerol 3-phosphate [periplasm] | several | - | WP_011588339.1 | -
PA140abcpp: Phosphatidate transport via ABC system (n-C14:0, periplasm) | ATP [cytosol] + H2O [cytosol] + 1,2-ditetradecanoyl-sn-glycerol 3-phosphate [cytosol] → ADP [cytosol] + H+ [cytosol] + Phosphate [cytosol] + 1,2-ditetradecanoyl-sn-glycerol 3-phosphate [periplasm] | several | - | WP_011588339.1 | -
PA141abcpp: Phosphatidate transport via ABC system (n-C14:1, periplasm) | ATP [cytosol] + H2O [cytosol] + 1,2-ditetradec-7-enoyl-sn-glycerol 3-phosphate [cytosol] → ADP [cytosol] + H+ [cytosol] + Phosphate [cytosol] + 1,2-ditetradec-7-enoyl-sn-glycerol 3-phosphate [periplasm] | several | - | WP_011588339.1 | -
PA160abcpp: Phosphatidate transport via ABC system (n-C16:0, periplasm) | ATP [cytosol] + H2O [cytosol] + 1,2-dihexadecanoyl-sn-glycerol 3-phosphate [cytosol] → ADP [cytosol] + H+ [cytosol] + Phosphate [cytosol] + 1,2-dihexadecanoyl-sn-glycerol 3-phosphate [periplasm] | several | - | WP_011588339.1 | -
PA161abcpp: Phosphatidate transport via ABC system (n-C16:1, periplasm) | ATP [cytosol] + H2O [cytosol] + 1,2-dihexadec-9-enoyl-sn-glycerol 3-phosphate [cytosol] → ADP [cytosol] + H+ [cytosol] + Phosphate [cytosol] + 1,2-dihexadec-9-enoyl-sn-glycerol 3-phosphate [periplasm] | several | - | WP_011588339.1 | -
PA180abcpp: Phosphatidate transport via ABC system (n-C18:0, periplasm) | ATP [cytosol] + H2O [cytosol] + 1,2-dioctadecanoyl-sn-glycerol 3-phosphate [cytosol] → ADP [cytosol] + H+ [cytosol] + Phosphate [cytosol] + 1,2-dioctadecanoyl-sn-glycerol 3-phosphate [periplasm] | several | - | WP_011588339.1 | -
PA181abcpp: Phosphatidate transport via ABC system (n-C18:1, periplasm) | ATP [cytosol] + H2O [cytosol] + 1,2-dioctadec-11-enoyl-sn-glycerol 3-phosphate [cytosol] → ADP [cytosol] + H+ [cytosol] + Phosphate [cytosol] + 1,2-dioctadec-11-enoyl-sn-glycerol 3-phosphate [periplasm] | several | - | WP_011588339.1 | -
PE120abcpp: Phosphatidylethanolamine transport via ABC system (n-C12:0, periplasm) | ATP [cytosol] + H2O [cytosol] + Phosphatidylethanolamine (didodecanoyl, n-C12:0) [cytosol] → ADP [cytosol] + H+ [cytosol] + Phosphate [cytosol] + Phosphatidylethanolamine (didodecanoyl, n-C12:0) [periplasm] | several | - | WP_011588339.1 | -
PE140abcpp: Phosphatidylethanolamine transport via ABC system (n-C14:0, periplasm) | ATP [cytosol] + H2O [cytosol] + Phosphatidylethanolamine (ditetradecanoyl, n-C14:0) [cytosol] → ADP [cytosol] + H+ [cytosol] + Phosphate [cytosol] + Phosphatidylethanolamine (ditetradecanoyl, n-C14:0) [periplasm] | several | - | WP_011588339.1 | -
PE141abcpp: Phosphatidylethanolamine transport via ABC system (n-C14:1, periplasm) | ATP [cytosol] + H2O [cytosol] + Phosphatidylethanolamine (ditetradec-7-enoyl, n-C14:1) [cytosol] → ADP [cytosol] + H+ [cytosol] + Phosphate [cytosol] + Phosphatidylethanolamine (ditetradec-7-enoyl, n-C14:1) [periplasm] | several | - | WP_011588339.1 | -
PE160abcpp: Phosphatidylethanolamine transport via ABC system (n-C16:0, periplasm) | ATP [cytosol] + H2O [cytosol] + Phosphatidylethanolamine (dihexadecanoyl, n-C16:0) [cytosol] → ADP [cytosol] + H+ [cytosol] + Phosphate [cytosol] + Phosphatidylethanolamine (dihexadecanoyl, n-C16:0) [periplasm] | several | - | WP_011588339.1 | -
PE161abcpp: Phosphatidylethanolamine transport via ABC system (n-C16:1, periplasm) | ATP [cytosol] + H2O [cytosol] + Phosphatidylethanolamine (dihexadec-9enoyl, n-C16:1) [cytosol] → ADP [cytosol] + H+ [cytosol] + Phosphate [cytosol] + Phosphatidylethanolamine (dihexadec-9enoyl, n-C16:1) [periplasm] | several | - | WP_011588339.1 | -
PE180abcpp: Phosphatidylethanolamine transport via ABC system (n-C18:0, periplasm) | ATP [cytosol] + H2O [cytosol] + Phosphatidylethanolamine (dioctadecanoyl, n-C18:0) [cytosol] → ADP [cytosol] + H+ [cytosol] + Phosphate [cytosol] + Phosphatidylethanolamine (dioctadecanoyl, n-C18:0) [periplasm] | several | - | WP_011588339.1 | -
PE181abcpp: Phosphatidylethanolamine transport via ABC system (n-C18:1, periplasm) | ATP [cytosol] + H2O [cytosol] + Phosphatidylethanolamine (dioctadec-11-enoyl, n-C18:1) [cytosol] → ADP [cytosol] + H+ [cytosol] + Phosphate [cytosol] + Phosphatidylethanolamine (dioctadec-11-enoyl, n-C18:1) [periplasm] | several | - | WP_011588339.1 | -
PG120abcpp: Phosphatidylglycerol transport via ABC system (n-C12:0, periplasm) | ATP [cytosol] + H2O [cytosol] + Phosphatidylglycerol (didodecanoyl, n-C12:0) [cytosol] → ADP [cytosol] + H+ [cytosol] + Phosphate [cytosol] + Phosphatidylglycerol (didodecanoyl, n-C12:0) [periplasm] | several | - | WP_011588339.1 | -
PG140abcpp: Phosphatidylglycerol transport via ABC system (n-C14:0, periplasm) | ATP [cytosol] + H2O [cytosol] + Phosphatidylglycerol (ditetradecanoyl, n-C14:0) [cytosol] → ADP [cytosol] + H+ [cytosol] + Phosphate [cytosol] + Phosphatidylglycerol (ditetradecanoyl, n-C14:0) [periplasm] | several | - | WP_011588339.1 | -
PG141abcpp: Phosphatidylglycerol transport via ABC system (n-C14:1, periplasm) | ATP [cytosol] + H2O [cytosol] + Phosphatidylglycerol (ditetradec-7-enoyl, n-C14:1) [cytosol] → ADP [cytosol] + H+ [cytosol] + Phosphate [cytosol] + Phosphatidylglycerol (ditetradec-7-enoyl, n-C14:1) [periplasm] | several | - | WP_011588339.1 | -
PG160abcpp: Phosphatidylglycerol transport via ABC system (n-C16:0, periplasm) | ATP [cytosol] + H2O [cytosol] + Phosphatidylglycerol (dihexadecanoyl, n-C16:0) [cytosol] → ADP [cytosol] + H+ [cytosol] + Phosphate [cytosol] + Phosphatidylglycerol (dihexadecanoyl, n-C16:0) [periplasm] | several | - | WP_011588339.1 | -
PG161abcpp: Phosphatidylglycerol transport via ABC system (n-C16:1, periplasm) | ATP [cytosol] + H2O [cytosol] + Phosphatidylglycerol (dihexadec-9-enoyl, n-C16:1) [cytosol] → ADP [cytosol] + H+ [cytosol] + Phosphate [cytosol] + Phosphatidylglycerol (dihexadec-9-enoyl, n-C16:1) [periplasm] | several | - | WP_011588339.1 | -
PG180abcpp: Phosphatidylglycerol transport via ABC system (n-C18:0, periplasm) | ATP [cytosol] + H2O [cytosol] + Phosphatidylglycerol (dioctadecanoyl, n-C18:0) [cytosol] → ADP [cytosol] + H+ [cytosol] + Phosphate [cytosol] + Phosphatidylglycerol (dioctadecanoyl, n-C18:0) [periplasm] | several | - | WP_011588339.1 | -
PG181abcpp: Phosphatidylglycerol transport via ABC system (n-C18:1, periplasm) | ATP [cytosol] + H2O [cytosol] + Phosphatidylglycerol (dioctadec-11-enoyl, n-C18:1) [cytosol] → ADP [cytosol] + H+ [cytosol] + Phosphate [cytosol] + Phosphatidylglycerol (dioctadec-11-enoyl, n-C18:1) [periplasm] | several | - | WP_011588339.1 | -
PGP120abcpp: Phosphatidylglycerophosphate transport via ABC system (n-C12:0, periplasm) | ATP [cytosol] + H2O [cytosol] + Phosphatidylglycerophosphate (didodecanoyl, n-C12:0) [cytosol] → ADP [cytosol] + H+ [cytosol] + Phosphate [cytosol] + Phosphatidylglycerophosphate (didodecanoyl, n-C12:0) [periplasm] | several | - | WP_011588339.1 | -
PGP140abcpp: Phosphatidylglycerophosphate transport via ABC system (n-C14:0, periplasm) | ATP [cytosol] + H2O [cytosol] + Phosphatidylglycerophosphate (ditetradecanoyl, n-C14:0) [cytosol] → ADP [cytosol] + H+ [cytosol] + Phosphate [cytosol] + Phosphatidylglycerophosphate (ditetradecanoyl, n-C14:0) [periplasm] | several | - | WP_011588339.1 | -
PGP141abcpp: Phosphatidylglycerophosphate transport via ABC system (n-C14:1, periplasm) | ATP [cytosol] + H2O [cytosol] + Phosphatidylglycerophosphate (ditetradec-7-enoyl, n-C14:1) [cytosol] → ADP [cytosol] + H+ [cytosol] + Phosphate [cytosol] + Phosphatidylglycerophosphate (ditetradec-7-enoyl, n-C14:1) [periplasm] | several | - | WP_011588339.1 | -
PGP160abcpp: Phosphatidylglycerophosphate transport via ABC system (n-C16:0, periplasm) | ATP [cytosol] + H2O [cytosol] + Phosphatidylglycerophosphate (dihexadecanoyl, n-C16:0) [cytosol] → ADP [cytosol] + H+ [cytosol] + Phosphate [cytosol] + Phosphatidylglycerophosphate (dihexadecanoyl, n-C16:0) [periplasm] | several | - | WP_011588339.1 | -
PGP161abcpp: Phosphatidylglycerophosphate transport via ABC system (n-C16:1, periplasm) | ATP [cytosol] + H2O [cytosol] + Phosphatidylglycerophosphate (dihexadec-9-enoyl, n-C16:1) [cytosol] → ADP [cytosol] + H+ [cytosol] + Phosphate [cytosol] + Phosphatidylglycerophosphate (dihexadec-9-enoyl, n-C16:1) [periplasm] | several | - | WP_011588339.1 | -
PGP180abcpp: Phosphatidylglycerophosphate transport via ABC system (n-C18:0, periplasm) | ATP [cytosol] + H2O [cytosol] + Phosphatidylglycerophosphate (dioctadecanoyl, n-C18:0) [cytosol] → ADP [cytosol] + H+ [cytosol] + Phosphate [cytosol] + Phosphatidylglycerophosphate (dioctadecanoyl, n-C18:0) [periplasm] | several | - | WP_011588339.1 | -
PGP181abcpp: Phosphatidylglycerophosphate transport via ABC system (n-C18:1, periplasm) | ATP [cytosol] + H2O [cytosol] + Phosphatidylglycerophosphate (dioctadec-11-enoyl, n-C18:1) [cytosol] → ADP [cytosol] + H+ [cytosol] + Phosphate [cytosol] + Phosphatidylglycerophosphate (dioctadec-11-enoyl, n-C18:1) [periplasm] | several | - | WP_011588339.1 | -
PPAt2pp: H+/Propionate symporter (periplasm) | H+ [periplasm] + Propionate (n-C3:0) [periplasm] → H+ [cytosol] + Propionate (n-C3:0) [cytosol] | several | - | WP_011589436.1 | -
PPAt4pp: Na+/Propionate symporter (periplasm) | Sodium [periplasm] + Propionate (n-C3:0) [periplasm] → Sodium [cytosol] + Propionate (n-C3:0) [cytosol] | several | - | WP_011589420.1 or WP_011589436.1 | -
PPOHt2pp: Propanol transport in via proton symport (periplasm) | H+ [periplasm] + 1-Propanol [periplasm] → H+ [cytosol] + 1-Propanol [cytosol] | several | - | - | -
PROGLYabcpp: L-Prolinylglycine (Pro-Gly) transport via ABC system (periplasm) | ATP [cytosol] + H2O [cytosol] + L-Prolinylglycine [periplasm] → ADP [cytosol] + H+ [cytosol] + Phosphate [cytosol] + L-Prolinylglycine [cytosol] | several | - | - | -
PROt2rpp: L-proline reversible transport via proton symport (periplasm) | H+ [periplasm] + L-Proline [periplasm] ⇌ H+ [cytosol] + L-Proline [cytosol] | several | - | - | -
PROt4pp: Na+/Proline-L symporter (periplasm) | Sodium [periplasm] + L-Proline [periplasm] → Sodium [cytosol] + L-Proline [cytosol] | several | - | WP_011589420.1 | -
PTRCabcpp: Putrescine transport via ABC system (periplasm) | ATP [cytosol] + H2O [cytosol] + Putrescine [periplasm] → ADP [cytosol] + H+ [cytosol] + Phosphate [cytosol] + Putrescine [cytosol] | several | 3.6.3.31 | WP_011589168.1 | -
PYRt2rpp: Pyruvate reversible transport via proton symport (periplasm) | H+ [periplasm] + Pyruvate [periplasm] ⇌ H+ [cytosol] + Pyruvate [cytosol] | several | - | WP_011589436.1 | -
PYRt4pp: Pyruvate transport via sodium symport | Sodium [periplasm] + Pyruvate [periplasm] → Sodium [cytosol] + Pyruvate [cytosol] | several | - | WP_011589436.1 | -
SALCHS4abcpp: Salmochelin S4 transport via ABC system periplasm | ATP [cytosol] + H2O [cytosol] + Salmochelin-S4 [cytosol] → ADP [cytosol] + H+ [cytosol] + Phosphate [cytosol] + Salmochelin-S4 [periplasm] | several | - | - | -
SPMDt3pp: Spermidine transport out via proton antiport (periplasm) | Spermidine [cytosol] + H+ [periplasm] → H+ [cytosol] + Spermidine [periplasm] | several | - | WP_011589815.1 and WP_035461014.1 | -
ASO4rt2rpp: Arsenate reversible transport via symport (periplasm) | H+ [periplasm] + Arsenate [periplasm] ⇌ Arsenate [cytosol] + H+ [cytosol] | several | - | - | -
ASO4t4pp: Arsenate transporter via sodium antiport (periplasm) | Arsenate [cytosol] + Sodium [periplasm] → Sodium [cytosol] + Arsenate [periplasm] | several | - | WP_011589949.1 | -
CYSabcpp: L-cysteine uptake via ABC system (periplasm) | ATP [cytosol] + H2O [cytosol] + L-Cysteine [periplasm] → ADP [cytosol] + L-Cysteine [cytosol] + H+ [cytosol] + Phosphate [cytosol] | several | 3.6.3.21 | - | -
CYStpp: L-cysteine export via facilitated transport | L-Cysteine [cytosol] → L-Cysteine [periplasm] | several | - | WP_011589330.1 | -
DARBt2rpp: D-arabinose transport via proton symport (periplasm) | H+ [periplasm] + D Arabinose [periplasm] → H+ [cytosol] + D Arabinose [cytosol] | several | - | WP_035460462.1 | -
DARBt3ipp: D-arabinose transport via proton antiport (periplasm) | H+ [periplasm] + D Arabinose [cytosol] → H+ [cytosol] + D Arabinose [periplasm] | several | - | - | -
INDOLEt2pp: Indole transport via proton symport, irreversible (periplasm) | H+ [cytosol] + Indole [cytosol] → H+ [periplasm] + Indole [periplasm] | several | - | WP_011588249.1 or (WP_011588248.1 and WP_011588249.1) or (WP_011588248.1 and WP_011588249.1 and WP_011589772.1) | -
INDOLEt2rpp: Indole transport via proton symport, reversible (periplasm) | H+ [periplasm] + Indole [periplasm] ⇌ H+ [cytosol] + Indole [cytosol] | several | - | - | -